Amino acids and related molecules in Prochlorococcus marinus str NATL2A
Subsystem of EMBL GEMs Prochlorococcus marinus str NATL2A, a genome-scale metabolic model of Prochlorococcus marinus str NATL2A. It holds 5 reactions and 3 genes.
The model file names no subsystems; reactions are grouped by the subsystem or pathway that their identifiers have in BiGG, VMH, KEGG or MetaCyc, so a group may be only a fragment of its pathway.

reaction | equation | compartment | EC | gene rule | PMID
HSTPTr: Histidinol phosphate transaminase | L-Glutamate + 3-(Imidazol-4-yl)-2-oxopropyl phosphate → 2-Oxoglutarate + H+ + L-Histidinol phosphate | cytosol | 2.6.1.9 | WP_011294781.1 | -
SHSL3: O succinylhomoserine lyase  methanethiol | O-Succinyl-L-homoserine + Methanethiol → H+ + L-Methionine + Succinate | cytosol | 4.2.99.9 | - | -
METSR_S2: L methionine S oxide reductase  H2O2 | Hydrogen peroxide + L-Methionine → H2O + L Methionine S oxide | cytosol | - | WP_011295252.1 | -
METSR_S1: L methionine S oxide reductase  trdrd | Reduced thioredoxin + L Methionine S oxide → H2O + L-Methionine + Oxidized thioredoxin | cytosol | 1.8.4.13, 1.8.4.14 | WP_011295252.1 | -
TRPAS1: Tryptophanase  L cysteine | L-Cysteine + H2O → H+ + Hydrogen sulfide + Ammonium + Pyruvate | cytosol | 4.4.1.1, 4.4.1.28, 4.4.1.8 | WP_011294376.1 | -

Genes: WP_011294781.1, WP_011295252.1, WP_011294376.1